# Nucleotide excision repair - Pseudoalteromonas distincta
KEGG pathway pdv03420
Organism: Pseudoalteromonas distincta (Prokaryotes > Bacteria > other Gammaproteobacteria > Pseudoalteromonas)
Projected from a reference pathway through KEGG orthologs, so not all of it need apply to this organism.
Class: Genetic Information Processing > Replication and repair

Nucleotide excision repair (NER) is a mechanism to recognize and repair bulky DNA damage caused by compounds, environmental carcinogens, and exposure to UV-light. In humans hereditary defects in the NER pathway are linked to at least three diseases: xeroderma pigmentosum (XP), Cockayne syndrome (CS), and trichothiodystrophy (TTD). The repair of damaged DNA involves at least 30 polypeptides within two different sub-pathways of NER known as transcription-coupled repair (TCR-NER) and global genome repair (GGR-NER). TCR refers to the expedited repair of lesions located in the actively transcribed strand of genes by RNA polymerase II (RNAP II). In GGR-NER the first step of damage recognition involves XPC-hHR23B complex together with XPE complex (in prokaryotes, uvrAB complex). The following steps of GGR-NER and TCR-NER are similar.

## Genes
FFU37_05185: transcription-repair coupling factor [K03723; EC 5.6.2.4]
uvrA (FFU37_00645): excinuclease ABC subunit UvrA [K03701]
uvrA (FFU37_19140): excinuclease ABC subunit A [K03701]
uvrB (FFU37_09365): excinuclease ABC subunit UvrB [K03702]
uvrC (FFU37_04530): excinuclease ABC subunit UvrC [K03703]
uvrD (FFU37_14190): DNA helicase II [K03657; EC 5.6.2.4]
polA (FFU37_00360): DNA polymerase I [K02335; EC 2.7.7.7]
ligA (FFU37_09620): NAD-dependent DNA ligase LigA [K01972; EC 6.5.1.2]
